Reactions with no subsystem in Lactobacillus curieae CCTCC M 2011381
Subsystem of EMBL GEMs Lactobacillus curieae CCTCC M 2011381, a genome-scale metabolic model of Lactobacillus curieae CCTCC M 2011381. It holds 12 reactions and 9 genes.

reaction | equation | compartment | EC | gene rule | PMID
NAD(P)H-flavin oxidoreductase | Reduced FMN + NADP+ → FMN + H+ + NADPH | cytosol | 1.5.1.39 | WP_035166842.1 | -
Glutathione peroxidase | Oxidized glutathione + 2 H2O ⇌ 2 Reduced glutathione + Hydrogen peroxide | extracellular space | - | WP_035165846.1 | -
Hydroxymethylglutaryl CoA synthase (ir) | Acetoacetyl-CoA + Acetyl-CoA + H2O → CoA + H+ + Hydroxymethylglutaryl CoA | cytosol | 2.3.3.10 | WP_035166999.1 | -
Hydroxymethylglutaryl CoA reductase (ir) | 2 H+ + 2 NADPH + Hydroxymethylglutaryl CoA → CoA + 2 NADP+ + R Mevalonate | cytosol | 1.1.1.34 | WP_035168746.1 | -
HOPNTAL3 | 4-Hydroxy-2-oxopentanoate → Acetaldehyde + Pyruvate | cytosol | 4.1.3.39 | - | -
IMP cyclohydrolase | 5-Formamido-1-(5-phospho-D-ribosyl)imidazole-4-carboxamide → H2O + IMP | cytosol | 3.5.4.10 | WP_035166377.1 | -
Nicotinate phosphoribosyltransferase | Nicotinate D-ribonucleotide + Diphosphate ⇌ H+ + Nicotinate + 5-Phospho-alpha-D-ribose 1-diphosphate | cytosol | - | WP_035167703.1 | -
Phosphoglycerate mutase | 3-Phospho-D-glycerate ⇌ D-Glycerate 2-phosphate | cytosol | 5.4.2.12 | WP_035168537.1 | -
SCYSSL | 2 Reduced glutathione + S-Sulfo-L-cysteine ⇌ L-Cysteine + Oxidized glutathione + H+ + Sulfite | cytosol | - | - | -
O succinylhomoserine lyase  L cysteine | L-Cysteine + O-Succinyl-L-homoserine → H+ + Succinate + L Cystathionine | cytosol | - | WP_052127622.1 | -
Cystathionine g lyase | H2O + L Cystathionine → 2-Oxobutanoate + L-Cysteine + Ammonium | cytosol | - | WP_035166673.1 | -
Biomass reaction | 0.000215957 10-Formyltetrahydrofolate + 0.497466 L-Alanine + 0.000215957 S-Adenosyl-L-methionine + 0.286451 L-Arginine + 0.233442 L-Asparagine + 0.233442 L-Aspartate + 52.4155 ATP + 0.00504062 Calcium + 0.00504062 Chloride + 0.000557809 CoA + 9.68419e-05 Co2+ + 0.129292 CTP + 0.000686609 Cu2+ + 0.0886878 L-Cysteine + 0.0253397 DATP + 0.0261638 DCTP + 0.0261638 DGTP + 0.0253397 DTTP + 0.000215957 FAD + 0.00650293 Fe2+ + 0.00756142 Fe3+ + 0.254849 L-Glutamine + 0.254849 L-Glutamate + 0.59329 Glycine + 0.208303 GTP + 47.0666 H2O + 0.0917461 L-Histidine + 0.281354 L-Isoleucine + 0.189029 Potassium + 0.436303 L-Leucine + 0.332324 L-Lysine + 0.148832 L-Methionine + 0.00840103 Magnesium + 0.000215957 5,10-Methylenetetrahydrofolate + 0.000669178 Mn2+ + 9.68419e-05 Menaquinol 8 + 0.00177318 NAD+ + 0.000432883 NADP+ + 0.179414 L-Phenylalanine + 0.214074 L-Proline + 0.000215957 Pyridoxal 5'-phosphate + 0.000215957 Riboflavin + 0.208977 L-Serine + 0.004201 Sulfate + 0.000215957 5,6,7,8-Tetrahydrofolate + 0.000215957 Thiamine diphosphate + 0.245675 L-Threonine + 0.0550478 L-Tryptophan + 0.133541 L-Tyrosine + 0.0968419 Undecaprenyl-diphospho-N-acetylmuramoyl-(N-acetylglucosamine)-L-ala-D-glu-meso-2,6-diaminopimeloyl-D-ala-D-ala + 0.139553 UTP + 0.409798 L-Valine + 0.000330231 Zinc → 52.2462 ADP + 52.2462 H+ + 52.242 Phosphate + 0.749462 Diphosphate | cytosol | - | - | -

Genes: WP_035166673.1, WP_035166842.1, WP_035165846.1, WP_035168746.1, WP_035166999.1, WP_035166377.1, WP_035167703.1, WP_035168537.1, WP_052127622.1